Organism: Anas platyrhynchos. Proteins placed by automatic annotation (unreviewed entries).

Member: dihydropyrimidine dehydrogenase (NADP(+)) (EC 1.3.1.2). Genes: Anapl_05987 (R0JWK0)
  5,6-dihydrothymine + NADP(+) = thymine + NADPH + H(+) [RHEA:58284]
  5,6-dihydrouracil + NADP(+) = uracil + NADPH + H(+) [RHEA:18093]

Pathway: beta-alanine biosynthesis (amino-acid biosynthesis) in Anas platyrhynchos.
